Glycerophospholipid metabolism in Kingella oralis ATCC 51147

Class: Membrane lipid metabolism. Proteins placed by automatic annotation (unreviewed entries).

Member: glycerol-3-phosphate dehydrogenase [NAD(P)(+)] (EC 1.1.1.94); glycerol-3-phosphate dehydrogenase (NAD(+)) (EC 1.1.1.8). Genes: gpsA (GCWU000324_00270, C4GHD8)
  sn-glycerol 3-phosphate + NAD(+) = dihydroxyacetone phosphate + NADH + H(+) [RHEA:11092]
  sn-glycerol 3-phosphate + NADP(+) = dihydroxyacetone phosphate + NADPH + H(+) [RHEA:11096]
